# Biosynthesis of various siderophores - Acinetobacter gyllenbergii
KEGG pathway agyl00975
Organism: Acinetobacter gyllenbergii (Prokaryotes > Bacteria > other Gammaproteobacteria > Acinetobacter)
Genes are placed on KEGG's reference pathway by orthology. The organism may not use every step.
Class: Metabolism > Biosynthesis of other secondary metabolites

Reactions:
Links L-Aspartate 4-semialdehyde and L-2,4-Diaminobutanoate. L-Glutamate + L-Aspartate 4-semialdehyde <=> 2-Oxoglutarate + L-2,4-Diaminobutanoate (R06977, EC 2.6.1.76). Catalysed by diaminobutyrate-2-oxoglutarate transaminase: FPL18_12185.
Links L-2,4-Diaminobutanoate and 1,3-Diaminopropane. L-2,4-Diaminobutanoate <=> 1,3-Diaminopropane + CO2 (R07650, EC 4.1.1.86). Catalysed by L-2,4-diaminobutyrate decarboxylase: FPL18_12190.
Cadaverine + FADH2 + Oxygen <=> N-Hydroxycadaverine + FAD + H2O (R13598, EC 1.14.13.-). Catalysed by putrescine/cadaverine/1,3-diaminopropane N-hydroxylase: FPL18_15855.
